Organism: Paenisporosarcina cavernae. Proteins placed by automatic annotation (unreviewed entries).

Sub-pathway: L-glutamate from L-proline
Step 1 of 2: proline dehydrogenase (EC 1.5.5.2). Genes: D3873_09285 (A0A385YV91)
  L-proline + a quinone = (S)-1-pyrroline-5-carboxylate + a quinol + H(+) [RHEA:23784]
Step 2 of 2: L-glutamate gamma-semialdehyde dehydrogenase (EC 1.2.1.88). Genes: pruA (D3873_08615, A0A385YWL9)
  L-glutamate 5-semialdehyde + NAD(+) + H2O = L-glutamate + NADH + 2 H(+) [RHEA:30235]

Pathway: L-proline degradation into L-glutamate (amino-acid degradation) in Paenisporosarcina cavernae.
